MapMan bin: Photosynthesis > photophosphorylation > chlororespiration > NADH dehydrogenase-like (NDH) complex > electron donor-binding subcomplex E > component NdhV
Species: Avicennia marina
Database: MapMan bin assignment (PLAZA 5.0)
Identifier: 1.1.8.1.5.4
Parent bin: Photosynthesis > photophosphorylation > chlororespiration > NADH dehydrogenase-like (NDH) complex > electron donor-binding subcomplex E

Genes assigned to this bin (1):
- MSTRG.18520
